Gluconeogenesis in Holdemanella porci

Class: Carbohydrate biosynthesis. Proteins placed by automatic annotation (unreviewed entries).

Member: glucose-6-phosphate isomerase (EC 5.3.1.9). Genes: pgi (FYJ55_09345, A0A6N7V4G4)
  alpha-D-glucose 6-phosphate = beta-D-fructose 6-phosphate [RHEA:11816]
Member: triose-phosphate isomerase (EC 5.3.1.1). Genes: tpiA (FYJ55_08445, A0A6N7V3E0)
  D-glyceraldehyde 3-phosphate = dihydroxyacetone phosphate [RHEA:18585]
